Organism: Yoonia sediminilitoris. Proteins placed by automatic annotation (unreviewed entries).

Sub-pathway: GMP from guanine
Step 1 of 1: hypoxanthine phosphoribosyltransferase (EC 2.4.2.8); xanthine phosphoribosyltransferase (EC 2.4.2.22). Genes: gpt (C8N45_101901, A0A2T6KS08)
  GMP + diphosphate = guanine + 5-phospho-alpha-D-ribose 1-diphosphate [RHEA:25424]
  IMP + diphosphate = hypoxanthine + 5-phospho-alpha-D-ribose 1-diphosphate [RHEA:17973]
  XMP + diphosphate = xanthine + 5-phospho-alpha-D-ribose 1-diphosphate [RHEA:10800]

Pathway: GMP biosynthesis via salvage pathway (purine metabolism) in Yoonia sediminilitoris.
